MapMan bin: Cell wall organisation > hemicellulose
Species: Elaeis guineensis
Database: MapMan bin assignment (PLAZA 5.0)
Identifier: 21.2
Parent bin: Cell wall organisation
Child terms with annotated genes: Cell wall organisation > hemicellulose > xyloglucan (36); Cell wall organisation > hemicellulose > xylan (54); Cell wall organisation > hemicellulose > heteromannan (39); Cell wall organisation > hemicellulose > mixed-linked glucan (1); Cell wall organisation > hemicellulose > arabinogalactan (17)

Cell wall organisation > hemicellulose > xyloglucan (36):
- p5.00_sc00070_p0049
- p5.00_sc00403_p0002
- p5.00_sc00362_p0013
- p5.00_sc00150_p0003
- p5.00_sc00174_p0025
- p5.00_sc00389_p0032
- p5.00_sc00005_p0177
- p5.00_sc00134_p0084
- p5.00_sc00174_p0024
- p5.00_sc00020_p0021
- p5.00_sc00020_p0048
- p5.00_sc00017_p0183
- p5.00_sc00006_p0200
- p5.00_sc00042_p0039
- p5.00_sc00101_p0028
- p5.00_sc00156_p0014
- p5.00_sc00101_p0027
- p5.00_sc09542_p0001
- p5.00_sc36357_p0001
- p5.00_sc00030_p0071
- p5.00_sc00097_p0032
- p5.00_sc00101_p0026
- p5.00_sc00101_p0025
- p5.00_sc00029_p0081
- p5.00_sc00178_p0001
- p5.00_sc00001_p0742
- p5.00_sc00174_p0022
- p5.00_sc00034_p0081
- p5.00_sc00011_p0175
- p5.00_sc00140_p0016
- p5.00_sc00002_p0392
- p5.00_sc00016_p0078
- p5.00_sc00011_p0174
- p5.00_sc00062_p0019
- p5.00_sc00101_p0024
- p5.00_sc00927_p0001

Cell wall organisation > hemicellulose > xylan (54):
p5.00_sc00567_p0004, p5.00_sc00003_p0242, p5.00_sc00007_p0030, p5.00_sc00009_p0122, p5.00_sc00166_p0002, p5.00_sc00003_p0243, p5.00_sc00097_p0026, p5.00_sc00102_p0037, p5.00_sc00008_p0313, p5.00_sc00121_p0027, p5.00_sc00003_p0239, p5.00_sc00003_p0193, p5.00_sc00007_p0029, p5.00_sc00116_p0077, p5.00_sc00045_p0074, p5.00_sc00025_p0127, p5.00_sc15921_p0001, p5.00_sc10507_p0001, p5.00_sc00362_p0002, p5.00_sc00031_p0102, p5.00_sc00007_p0028, p5.00_sc00401_p0001, p5.00_sc00071_p0125, p5.00_sc00007_p0031, p5.00_sc00051_p0099,
p5.00_sc00001_p0688, p5.00_sc00005_p0064, p5.00_sc00001_p0893, p5.00_sc00187_p0019, p5.00_sc00057_p0091, p5.00_sc01169_p0002, p5.00_sc00030_p0049, p5.00_sc00033_p0039, p5.00_sc00070_p0038, p5.00_sc00001_p0687, p5.00_sc00058_p0052, p5.00_sc00001_p0561, p5.00_sc00034_p0062, p5.00_sc00006_p0236, p5.00_sc00026_p0093, p5.00_sc00272_p0017, p5.00_sc00033_p0211, p5.00_sc00037_p0086, p5.00_sc00001_p0279, p5.00_sc00167_p0054, p5.00_sc00004_p0108, p5.00_sc00109_p0001, p5.00_sc00033_p0040, p5.00_sc00033_p0001, p5.00_sc00699_p0001,
p5.00_sc00007_p0034, p5.00_sc00001_p0689, p5.00_sc00029_p0062, p5.00_sc00121_p0075

Cell wall organisation > hemicellulose > heteromannan (39):
p5.00_sc00035_p0086, p5.00_sc00035_p0082, p5.00_sc00126_p0051, p5.00_sc00018_p0082, p5.00_sc00036_p0007, p5.00_sc00101_p0046, p5.00_sc27078_p0001, p5.00_sc00009_p0077, p5.00_sc00096_p0013, p5.00_sc00508_p0020, p5.00_sc38030_p0001, p5.00_sc00018_p0084, p5.00_sc00001_p0163, p5.00_sc00035_p0090, p5.00_sc00019_p0197, p5.00_sc00007_p0116, p5.00_sc00167_p0036, p5.00_sc00003_p0329, p5.00_sc00026_p0024, p5.00_sc00119_p0016, p5.00_sc00047_p0050, p5.00_sc00148_p0051, p5.00_sc00077_p0093, p5.00_sc00054_p0131, p5.00_sc00148_p0050,
p5.00_sc00008_p0293, p5.00_sc00106_p0005, p5.00_sc00012_p0020, p5.00_sc00224_p0001, p5.00_sc00035_p0089, p5.00_sc00035_p0083, p5.00_sc00134_p0017, p5.00_sc00198_p0002, p5.00_sc00075_p0020, p5.00_sc00059_p0069, p5.00_sc00149_p0013, p5.00_sc00055_p0042, p5.00_sc00050_p0161, p5.00_sc00001_p0331

Cell wall organisation > hemicellulose > mixed-linked glucan (1):
p5.00_sc00271_p0037

Cell wall organisation > hemicellulose > arabinogalactan (17):
- p5.00_sc00001_p0064
- p5.00_sc00001_p0852
- p5.00_sc00027_p0115
- p5.00_sc00038_p0059
- p5.00_sc00047_p0025
- p5.00_sc00050_p0033
- p5.00_sc00069_p0087
- p5.00_sc00090_p0018
- p5.00_sc00090_p0019
- p5.00_sc00101_p0068
- p5.00_sc00107_p0011
- p5.00_sc00156_p0001
- p5.00_sc00263_p0011
- p5.00_sc00389_p0019
- p5.00_sc01754_p0001
- p5.00_sc02906_p0001
- p5.00_sc13120_p0001
